Ubiquinone biosynthesis in Cristinia sonorae

Class: Cofactor biosynthesis. Proteins placed by automatic annotation (unreviewed entries).

Member: 2-methoxy-6-polyprenyl-1,4-benzoquinol methylase (EC 2.1.1.201). Genes: COQ5 (BXZ70DRAFT_622553, A0A8K0UVP9)
  a 2-methoxy-6-(all-trans-polyprenyl)benzene-1,4-diol + S-adenosyl-L-methionine = a 5-methoxy-2-methyl-3-(all-trans-polyprenyl)benzene-1,4-diol + S-adenosyl-L-homocysteine + H(+) [RHEA:28286]
Member: 3-demethylubiquinol 3-O-methyltransferase (EC 2.1.1.64); polyprenyldihydroxybenzoate methyltransferase (EC 2.1.1.114). Genes: COQ3 (BXZ70DRAFT_392327, A0A8K0UJU7)
  a 3-demethylubiquinol + S-adenosyl-L-methionine = a ubiquinol + S-adenosyl-L-homocysteine + H(+) [RHEA:44380]
  a 3-demethylubiquinone + S-adenosyl-L-methionine = a ubiquinone + S-adenosyl-L-homocysteine [RHEA:81215]
  a 3,4-dihydroxy-5-(all-trans-polyprenyl)benzoate + S-adenosyl-L-methionine = a 4-hydroxy-3-methoxy-5-(all-trans-polyprenyl)benzoate + S-adenosyl-L-homocysteine + H(+) [RHEA:44452]
Member: 4-hydroxybenzoate polyprenyltransferase (EC 2.5.1.39). Genes: BXZ70DRAFT_1006692 (A0A8K0UT75), BXZ70DRAFT_415772 (A0A8K0UX82)
  an all-trans-polyprenyl diphosphate + 4-hydroxybenzoate = a 4-hydroxy-3-(all-trans-polyprenyl)benzoate + diphosphate [RHEA:44504]
Member: 3-demethoxyubiquinol 3-hydroxylase (EC 1.14.99.60). Genes: COQ7 (BXZ70DRAFT_905543, A0A8K0XRU0)
  a 5-methoxy-2-methyl-3-(all-trans-polyprenyl)benzene-1,4-diol + AH2 + O2 = a 3-demethylubiquinol + A + H2O [RHEA:50908]
Member: 4-hydroxy-3-methoxy-5-polyprenylbenzoate decarboxylase (EC 4.1.1.130). Genes: COQ4 (BXZ70DRAFT_936297, A0A8K0XQP3)
  a 4-hydroxy-3-methoxy-5-(all-trans-polyprenyl)benzoate + H(+) = a 2-methoxy-6-(all-trans-polyprenyl)phenol + CO2 [RHEA:81179]
Member: 4-hydroxy-3-polyprenylbenzoate 5-hydroxylase (EC 1.14.15.45); 2-methoxy-6-polyprenylphenol 4-hydroxylase (EC 1.14.15.46). Genes: COQ6 (BXZ70DRAFT_669763, A0A8K0UV19)
  a 4-hydroxy-3-(all-trans-polyprenyl)benzoate + 2 reduced [2Fe-2S]-[ferredoxin] + O2 + 2 H(+) = a 3,4-dihydroxy-5-(all-trans-polyprenyl)benzoate + 2 oxidized [2Fe-2S]-[ferredoxin] + H2O [RHEA:81195]
  a 2-methoxy-6-(all-trans-polyprenyl)phenol + 2 reduced [2Fe-2S]-[ferredoxin] + O2 + 2 H(+) = a 2-methoxy-6-(all-trans-polyprenyl)benzene-1,4-diol + 2 oxidized [2Fe-2S]-[ferredoxin] + H2O [RHEA:81183]
